Prephenate biosynthesis in Paenibacillus rhizophilus

Class: Metabolic intermediate biosynthesis. Proteins placed by automatic annotation (unreviewed entries).

Sub-pathway: prephenate from chorismate
Step 1 of 1: chorismate mutase (EC 5.4.99.5). Genes: aroH (EH198_00445, A0A3N9Q611)
  chorismate = prephenate [RHEA:13897]
